# Butanoate metabolism - Candidatus Bipolaricaulis sibiricus
KEGG pathway bih00650
Organism: Candidatus Bipolaricaulis sibiricus (Prokaryotes > Bacteria > Bacteria incertae sedis > Bipolaricaulis)
Derived from the reference map by orthology, which does not show that the pathway is active here.
Class: Metabolism > Carbohydrate metabolism

Reactions:
Acetyl-CoA <=> Acetoacetyl-CoA. 2 Acetyl-CoA <=> CoA + Acetoacetyl-CoA (R00238, EC 2.3.1.9). Catalysed by acetyl-CoA C-acetyltransferase: BIP78_0843.
4-Aminobutanoate <=> Succinate semialdehyde. 4-Aminobutanoate + 2-Oxoglutarate <=> Succinate semialdehyde + L-Glutamate (R01648, EC 2.6.1.19). Catalysed by 4-aminobutyrate aminotransferase / (S)-3-amino-2-methylpropionate transaminase / 5-aminovalerate transaminase: BIP78_1213.
Pyruvate => Acetyl-CoA. 2 Reduced ferredoxin + Acetyl-CoA + CO2 + 2 H+ <=> 2 Oxidized ferredoxin + Pyruvate + CoA (R01196, EC 1.2.7.1, 1.2.7.11). Catalysed by pyruvate ferredoxin oxidoreductase alpha subunit: BIP78_1391; pyruvate ferredoxin oxidoreductase beta subunit: BIP78_1390; pyruvate ferredoxin oxidoreductase delta subunit: BIP78_1392; 2-oxoglutarate/2-oxoacid ferredoxin oxidoreductase subunit alpha: BIP78_0143, BIP78_0190, BIP78_1132, BIP78_1369; 2-oxoglutarate/2-oxoacid ferredoxin oxidoreductase subunit beta: BIP78_0141, BIP78_0191, BIP78_1131, BIP78_1370.
Glutaconyl-1-CoA => Crotonoyl-CoA. Glutaconyl-1-CoA <=> Crotonoyl-CoA + CO2 (R03028, EC 1.3.8.6, 7.2.4.5). Catalysed by carboxybiotin decarboxylase: BIP78_0521.
